Organism: Halanaerobium hydrogeniformans. Proteins placed by automatic annotation (unreviewed entries).

Sub-pathway: L-homocysteine from S-adenosyl-L-homocysteine
Step 1 of 1: adenosylhomocysteinase (EC 3.13.2.1). Genes: ahcY (Halsa_2095, E4RJU1)
  S-adenosyl-L-homocysteine + H2O = L-homocysteine + adenosine [RHEA:21708]

Pathway: L-homocysteine biosynthesis (amino-acid biosynthesis) in Halanaerobium hydrogeniformans.
